One subsystem of AGORA2 Kluyvera georgiana ATCC 51603, a genome-scale metabolic model of Kluyvera georgiana ATCC 51603, version 2.01: 8 reactions and 11 genes.
Reactions are grouped by the subsystem they have in other AGORA2 strains.

1. glutamate racemase, EC 5.1.1.3
   D-Glutamate <-> L-glutamate  (cytoplasm)
   Genes: M989_RS00005

2. 4-aminobutyrate transaminase, EC 2.6.1.19
   4-Aminobutanoate + 2-Oxoglutarate <-> L-glutamate + Succinic semialdehyde  (cytoplasm)
   Genes: M989_RS02045

3. Glutamine Synthetase, EC 6.3.1.2
   ATP + L-glutamate + Ammonium -> ADP + L-glutamine + proton + hydrogenphosphate  (cytoplasm)
   Genes: M989_RS00415

4. glutaminase, EC 1.4.1.13, 1.4.7.1, 3.5.1.2, 3.5.1.38, 4.3.3.6, 6.3.4.2, 6.3.5.2, 6.3.5.4, 6.3.5.5
   L-glutamine + Water -> L-glutamate + Ammonium  (cytoplasm)
   Genes: M989_RS11540

5. glutamate dehydrogenase (NADP), EC 1.4.1.4
   L-glutamate + Water + Nicotinamide adenine dinucleotide phosphate <-> 2-Oxoglutarate + proton + Nicotinamide adenine dinucleotide phosphate - reduced + Ammonium  (cytoplasm)
   Genes: M989_RS13750

6. L-Glutamate:NADP+ oxidoreductase (transaminating), EC 1.4.1.13
   2 L-glutamate + Nicotinamide adenine dinucleotide phosphate <-> 2-Oxoglutarate + L-glutamine + proton + Nicotinamide adenine dinucleotide phosphate - reduced  (cytoplasm)
   Genes: M989_RS03010 and (M989_RS03005 or M989_RS06890 or M989_RS11645)

7. 1-pyrroline-5-carboxylate dehydrogenase, EC 1.5.1.12
   1-Pyrroline-5-carboxylate + 2 Water + Nicotinamide adenine dinucleotide -> L-glutamate + proton + Nicotinamide adenine dinucleotide - reduced  (cytoplasm)
   Genes: M989_RS22295 or M989_RS22155

8. 1-pyrroline-5-carboxylate dehydrogenase, EC 1.5.1.12
   L-Glutamate 5-semialdehyde + Water + Nicotinamide adenine dinucleotide -> L-glutamate + 2 proton + Nicotinamide adenine dinucleotide - reduced  (cytoplasm)
   Genes: M989_RS22155 or M989_RS22295

Genes: M989_RS02045, M989_RS00415, M989_RS13750, M989_RS11540, M989_RS03010, M989_RS03005, M989_RS06890, M989_RS11645, M989_RS00005, M989_RS22295, M989_RS22155

Subsystem: Glutamate metabolism